# Ascorbate and aldarate metabolism - Oncorhynchus mykiss (rainbow trout)
KEGG pathway omy00053
Organism: Oncorhynchus mykiss (rainbow trout) (Eukaryotes > Animals > Fishes > other Teleostei)
Derived from the reference map by orthology, which does not show that the pathway is active here.
Class: Metabolism > Carbohydrate metabolism

[Ascorbate biosynthesis, animals, glucose-1P => ascorbate (module M00129, partly present)]
1) D-Glucose 1-phosphate => UDP-glucose. UTP + D-Glucose 1-phosphate <=> Diphosphate + UDP-glucose (R00289, EC 2.7.7.9). Catalysed by UTP--glucose-1-phosphate uridylyltransferase: 110486011, 110493726, 110531757, ugp2b (118943941).
2) UDP-glucose => UDP-glucuronate. UDP-glucose + H2O + 2 NAD+ <=> UDP-glucuronate + 2 NADH + 2 H+ (R00286, EC 1.1.1.22). Catalysed by UDPglucose 6-dehydrogenase: 110510099, 110518820, 110534110, 118936829.
3) UDP-glucuronate <=> beta-D-Glucuronoside. UDP-glucuronate + ROH <=> UDP + beta-D-Glucuronoside (R01383, EC 2.4.1.17). Catalysed by glucuronosyltransferase: 110489961, 110491705, 110492036, 110492262, 110500630, 110500636, 110500688, 110501343, 110501489, 110502045, 110506462, 110506463, 110506464, 110509173, ugt5g2 (110509371), 110525429, 110525460, 110525461, 110526346, 110526348, ugt5g1 (110531670), 110533254, 110533255, 110535845, 110536871, 110537351, 118936302, 118943577.
4) beta-D-Glucuronoside => D-Glucuronate. H2O + beta-D-Glucuronoside <=> D-Glucuronate + Alcohol (R01478, EC 3.2.1.31). Catalysed by beta-glucuronidase: gusb (110533291), 110537844; klotho: kl (110533256).
5) D-Glucuronate <=> L-Gulonate. L-Gulonate + NADP+ <=> D-Glucuronate + NADPH + H+ (R01481, EC 1.1.1.2). Catalysed by alcohol dehydrogenase (NADP+): akr1a1b (110521781), 110524697, akr1a1a (110536147).
6) L-Gulonate <=> L-Gulono-1,4-lactone. L-Gulono-1,4-lactone + H2O <=> L-Gulonate (R02933, EC 3.1.1.17). Catalysed by gluconolactonase: rgn (100653478), 110519912.
7) L-Gulono-1,4-lactone => Ascorbate. Reaction R03184 then R00647 or R10053. No gene is listed for this step.

[UDP-GlcA biosynthesis, myo-inositol => GlcA => UDP-GlcA (module M00994, partly present)]
1) myo-Inositol => D-Glucuronate. myo-Inositol + Oxygen <=> D-Glucuronate + H2O (R01184, EC 1.13.99.1). Catalysed by inositol oxygenase: miox (110496439).
2) D-Glucuronate <=> D-Glucuronate 1-phosphate. ATP + D-Glucuronate <=> ADP + D-Glucuronate 1-phosphate (R01476, EC 2.7.1.43). Catalysed by glucuronokinase: gkup (110503760).
3) D-Glucuronate 1-phosphate => UDP-glucuronate. Reaction R01381. No gene is listed for this step.

[Further reactions]
- L-Galactose => L-Galactono-1,4-lactone. L-Galactose + NAD+ <=> L-Galactono-1,4-lactone + NADH + H+ (R07675, EC 1.1.1.122). Catalysed by D-threo-aldose 1-dehydrogenase: 110486643, 110538601.
- UDP-glucuronate => D-Glucuronate. UDP-glucuronate + H2O <=> UDP + D-Glucuronate (R08615, EC 2.4.1.17). Catalysed by glucuronosyltransferase: 110489961, 110491705, 110492036, 110492262, 110500630, 110500636, 110500688, 110501343, 110501489, 110502045, 110506462, 110506463, 110506464, 110509173, ugt5g2, 110525429, 110525460, 110525461, 110526346, 110526348, ugt5g1, 110533254, 110533255, 110535845, 110536871, 110537351, 118936302, 118943577.
- D-Glucuronolactone <=> D-Glucarate. D-Glucuronolactone + NAD+ + 2 H2O <=> D-Glucarate + NADH + H+ (R02957, EC 1.2.1.3). Catalysed by aldehyde dehydrogenase (NAD+): aldh3a2b (110490101), 110503243, 110503794, 110504740, 110508067, 110508068, aldh16a1 (110537937), 110538859; aldehyde dehydrogenase family 9 member A1: aldh9a1a.1 (110524695); aldehyde dehydrogenase family 7 member A1: aldh7a1 (110523197).
- 2,5-Dioxopentanoate <=> 2-Oxoglutarate. 2,5-Dioxopentanoate + NADP+ + H2O <=> 2-Oxoglutarate + NADPH + H+ (R00264, EC 1.2.1.3). Catalysed by aldehyde dehydrogenase (NAD+): aldh3a2b, 110503243, 110503794, 110504740, 110508067, 110508068, aldh16a1, 110538859.
